EMBL GEMs Streptococcus didelphis DSM 15616: Pentose phosphate pathway
Organism: Streptococcus didelphis DSM 15616
7 reactions and 9 genes.
The model file names no subsystems; reactions are grouped by the subsystem or pathway that their identifiers have in BiGG, VMH, KEGG or MetaCyc, so a group may be only a fragment of its pathway.

reaction | equation | compartment | EC | gene rule | PMID
2-dehydro-3-deoxy-phosphogluconate aldolase | 2-Dehydro-3-deoxy-D-gluconate 6-phosphate => Glyceraldehyde 3-phosphate + Pyruvate | cytosol | 4.1.2.55 | A3GU_RS0103775 or A3GU_RS0104075 | -
Transaldolase | Glyceraldehyde 3-phosphate + Sedoheptulose 7-phosphate <=> D-Erythrose 4-phosphate + D-Fructose 6-phosphate | cytosol | 2.2.1.2 | fsa | -
Transketolase | D-Erythrose 4-phosphate + D-Xylulose 5-phosphate <=> D-Fructose 6-phosphate + Glyceraldehyde 3-phosphate | cytosol | 2.2.1.1 | tkt or (A3GU_RS0104830 and A3GU_RS0104835) | -
Transketolase | Alpha-D-Ribose 5-phosphate + D-Xylulose 5-phosphate <=> Glyceraldehyde 3-phosphate + Sedoheptulose 7-phosphate | cytosol | 2.2.1.1 | tkt or (A3GU_RS0104830 and A3GU_RS0104835) | -
Glucose 6 phosphate isomerase | D-Glucose 6-phosphate <=> Beta D glucose 6 phosphate | cytosol | 5.3.1.9 | A3GU_RS0104520 | -
Ribose-5-phosphate isomerase | Alpha-D-Ribose 5-phosphate <=> D-Ribulose 5-phosphate | cytosol | 5.3.1.6 | A3GU_RS0104065 | -
Ribulose 5-phosphate 3-epimerase | D-Ribulose 5-phosphate <=> D-Xylulose 5-phosphate | cytosol | 5.1.3.1 | rpe | -

Genes: A3GU_RS0103775, A3GU_RS0104075, A3GU_RS0104520, rpe, A3GU_RS0104065, fsa, tkt, A3GU_RS0104830, A3GU_RS0104835